# Folate transport and metabolism - Formica exsecta (narrow-headed ant)
KEGG pathway fex04981
Organism: Formica exsecta (narrow-headed ant) (Eukaryotes > Animals > Insects > Hymenoptera)
Derived from the reference map by orthology, which does not show that the pathway is active here.
Class: Organismal Systems > Digestive system

Genes:
  115235767: proton-coupled folate transporter-like [K14613]
  Mthfs (115243904): 5-formyltetrahydrofolate cyclo-ligase [K01934; EC 6.3.3.2]
  pug (115234303): C-1-tetrahydrofolate synthase, cytoplasmic isoform X1 [K00288; EC 1.5.1.5, 3.5.4.9, 6.3.4.3]
  MRP (115241612): multidrug resistance-associated protein 1 isoform X1 [K05665; EC 7.6.2.3]
  E23 (115245504): ABC transporter G family member 9 isoform X1 [K05681]
  Fpgs1 (115244491): folylpolyglutamate synthase, mitochondrial-like [K01930; EC 6.3.2.17]
  Dhfr (115233316): dihydrofolate reductase isoform X1 [K00287; EC 1.5.1.3]
  Shmt (115237108): serine hydroxymethyltransferase, cytosolic isoform X1 [K00600; EC 2.1.2.1]
  Ts (115242335): thymidylate synthase [K00560; EC 2.1.1.45]
  115238960: multidrug resistance-associated protein 4-like [K05673]
  115243451: multidrug resistance-associated protein 4-like isoform X1 [K05673]
  115243458: multidrug resistance-associated protein 4-like [K05673]
  115243764: probable multidrug resistance-associated protein lethal(2)03659 isoform X1 [K05673]
  115246259: probable multidrug resistance-associated protein lethal(2)03659 [K05673]
  115237764: uncharacterized protein LOC115237764 [K00547; EC 2.1.1.10]
  115238147: uncharacterized protein LOC115238147 [K00547; EC 2.1.1.10]
